IMP biosynthesis via salvage pathway in Ruegeria halocynthiae

Class: Purine metabolism. Proteins placed by automatic annotation (unreviewed entries).

Sub-pathway: IMP from hypoxanthine
Step 1 of 1: hypoxanthine phosphoribosyltransferase (EC 2.4.2.8). Genes: SAMN05444358_101947 (A0A1H2TWD8)
  IMP + diphosphate = hypoxanthine + 5-phospho-alpha-D-ribose 1-diphosphate [RHEA:17973]
  GMP + diphosphate = guanine + 5-phospho-alpha-D-ribose 1-diphosphate [RHEA:25424]
